L-serine biosynthesis in Panacibacter ginsenosidivorans

Class: Amino-acid biosynthesis. Proteins placed by automatic annotation (unreviewed entries).

Sub-pathway: L-serine from 3-phospho-D-glycerate
Step 1 of 3: phosphoglycerate dehydrogenase (EC 1.1.1.95); 2-oxoglutarate reductase (EC 1.1.1.399). Genes: serA (FRZ67_22950, A0A5B8VIA5)
  (2R)-3-phosphoglycerate + NAD(+) = 3-phosphooxypyruvate + NADH + H(+) [RHEA:12641]
  (R)-2-hydroxyglutarate + NAD(+) = 2-oxoglutarate + NADH + H(+) [RHEA:49612]
Step 2 of 3: phosphoserine transaminase (EC 2.6.1.52). Genes: serC (FRZ67_11325, A0A5B8V8J4)
  O-phospho-L-serine + 2-oxoglutarate = 3-phosphooxypyruvate + L-glutamate [RHEA:14329]
  4-(phosphooxy)-L-threonine + 2-oxoglutarate = (R)-3-hydroxy-2-oxo-4-phosphooxybutanoate + L-glutamate [RHEA:16573]
